Styrene degradation - Deinococcus radiodurans
KEGG pathway dra00643
Organism: Deinococcus radiodurans (Prokaryotes > Bacteria > Deinococcota > Deinococcus)
Derived from the reference map by orthology, which does not show that the pathway is active here.
Class: Metabolism > Xenobiotics biodegradation and metabolism

Reactions
* Acrylamide => Acrylic acid. Acrylic acid + Ammonia <=> Acrylamide + H2O (R05551, EC 3.5.1.4). Catalysed by amidase: DR_1625, DR_1377, DR_0235.
* 3-Vinylcatechol => 2-Hydroxy-6-oxoocta-2,4,7-trienoate. 3-Vinylcatechol + Oxygen <=> 2-Hydroxy-6-oxoocta-2,4,7-trienoate (R05404, EC 1.13.11.2). Catalysed by catechol 2,3-dioxygenase: DR_1764.
* 2-Phenylacetamide => Phenylacetic acid. 2-Phenylacetamide + H2O <=> Phenylacetic acid + Ammonia (R02540, EC 3.5.1.4). Catalysed by amidase: DR_1625, DR_1377, DR_0235.

Compounds on the reference map, across all species
Fumarate; Acetoacetate; (S)-Lactate; Acrylic acid; Homogentisate; 2-Hydroxy-2,4-pentadienoate; Phenylacetaldehyde; Lactoyl-CoA; Propenoyl-CoA; 4-Maleylacetoacetate; 4-Fumarylacetoacetate; Acrylamide; Acrylonitrile; 2-Phenylacetamide; 3-Hydroxyphenylacetate; 2-Hydroxyphenylacetate; Styrene; Styrene-cis-2,3-dihydrodiol; 3-Vinylcatechol; Phenylacetic acid; 2-Hydroxy-6-oxoocta-2,4,7-trienoate; Phenylacetonitrile; (Z)-Phenylacetaldehyde oxime; (S)-2-Phenyloxirane

Related pathways
* Citrate cycle (TCA cycle); Phenylalanine metabolism; Benzoate degradation; Pyruvate metabolism; Propanoate metabolism
